ADAD1: predicted functional interactions
Reactome functional interaction network. Organism: Homo sapiens.

- ADAD1 has a predicted functional interaction (classifier score) with ADAD2 (0.89).